Pathway: Pentose phosphate pathway - Candidatus Saccharibacteria bacterium RAAC3_TM7_1
KEGG pathway sbe00030
Organism: Candidatus Saccharibacteria bacterium RAAC3_TM7_1 (Prokaryotes > Bacteria > Bacteria incertae sedis > unclassified Saccharibacteria)
The steps and any description are KEGG's general ones. This genome's genes are matched to them by orthology.
Class: Metabolism > Carbohydrate metabolism

## Pentose phosphate pathway, oxidative phase, glucose-6P => ribulose-5P (module M00006, complete in this genome)
Step 1: beta-D-Glucose 6-phosphate => D-Glucono-1,5-lactone 6-phosphate. beta-D-Glucose 6-phosphate + NADP+ <=> D-Glucono-1,5-lactone 6-phosphate + NADPH + H+ (R02736, EC 1.1.1.363, 1.1.1.49). Catalysed by glucose-6-phosphate 1-dehydrogenase: RAAC3_TM7C01G0366. Alternatively: beta-D-Glucose 6-phosphate + NAD+ <=> D-Glucono-1,5-lactone 6-phosphate + NADH + H+ (R10907, EC 1.1.1.363). Catalysed by glucose-6-phosphate 1-dehydrogenase: RAAC3_TM7C01G0366.
Step 2: D-Glucono-1,5-lactone 6-phosphate => 6-Phospho-D-gluconate. D-Glucono-1,5-lactone 6-phosphate + H2O <=> 6-Phospho-D-gluconate (R02035, EC 3.1.1.31). Catalysed by 6-phosphogluconolactonase: RAAC3_TM7C01G0368.
Step 3: 6-Phospho-D-gluconate => D-Ribulose 5-phosphate. 6-Phospho-D-gluconate + NADP+ <=> D-Ribulose 5-phosphate + CO2 + NADPH + H+ (R01528, EC 1.1.1.44). Catalysed by 6-phosphogluconate dehydrogenase: RAAC3_TM7C01G0367. Alternatively: 6-Phospho-D-gluconate + NAD+ <=> D-Ribulose 5-phosphate + CO2 + NADH + H+ (R10221, EC 1.1.1.343). Catalysed by 6-phosphogluconate dehydrogenase: RAAC3_TM7C01G0367.

## Pentose phosphate pathway (Pentose phosphate cycle) (module M00004, partly present)
Step 1: beta-D-Glucose 6-phosphate => D-Glucono-1,5-lactone 6-phosphate. Reaction R02736 (RAAC3_TM7C01G0366), as in step 1 of module M00006. Alternatively: Reaction R10907 (RAAC3_TM7C01G0366), as in step 1 of module M00006.
Step 2: D-Glucono-1,5-lactone 6-phosphate => 6-Phospho-D-gluconate. Reaction R02035 (RAAC3_TM7C01G0368), as in step 2 of module M00006.
Step 3: 6-Phospho-D-gluconate => D-Ribulose 5-phosphate. Reaction R01528 (RAAC3_TM7C01G0367), as in step 3 of module M00006. Alternatively: Reaction R10221 (RAAC3_TM7C01G0367), as in step 3 of module M00006.
Step 4: D-Ribulose 5-phosphate <=> D-Xylulose 5-phosphate (R01529, EC 5.1.3.1). Catalysed by ribulose-phosphate 3-epimerase: RAAC3_TM7C01G0865.
Step 5: From the product of step 3: D-Ribulose 5-phosphate <=> D-Ribose 5-phosphate. D-Ribose 5-phosphate <=> D-Ribulose 5-phosphate (R01056, EC 5.3.1.6). Catalysed by ribose 5-phosphate isomerase B: RAAC3_TM7C01G0866.
Step 6: D-Ribose 5-phosphate + D-Xylulose 5-phosphate <=> Sedoheptulose 7-phosphate + D-Glyceraldehyde 3-phosphate. Sedoheptulose 7-phosphate + D-Glyceraldehyde 3-phosphate <=> D-Ribose 5-phosphate + D-Xylulose 5-phosphate (R01641, EC 2.2.1.1). Catalysed by transketolase: RAAC3_TM7C01G0863, RAAC3_TM7C01G0864.
Step 7: Sedoheptulose 7-phosphate + D-Glyceraldehyde 3-phosphate <=> D-Erythrose 4-phosphate + D-Fructose 6-phosphate. Reaction R08575. No gene is listed for this step.
Step 8: D-Erythrose 4-phosphate + D-Xylulose 5-phosphate <=> D-Fructose 6-phosphate + D-Glyceraldehyde 3-phosphate. D-Fructose 6-phosphate + D-Glyceraldehyde 3-phosphate <=> D-Erythrose 4-phosphate + D-Xylulose 5-phosphate (R01067, EC 2.2.1.1). Catalysed by transketolase: RAAC3_TM7C01G0863, RAAC3_TM7C01G0864.
Step 9: D-Fructose 6-phosphate <=> alpha-D-Glucose 6-phosphate. alpha-D-Glucose 6-phosphate <=> D-Fructose 6-phosphate (R13199, EC 5.3.1.9). Catalysed by glucose/mannose-6-phosphate isomerase: RAAC3_TM7C01G0357.
Step 10: alpha-D-Glucose 6-phosphate <=> beta-D-Glucose 6-phosphate (R02739, EC 5.3.1.9). Catalysed by glucose/mannose-6-phosphate isomerase: RAAC3_TM7C01G0357.

## Further reactions
* D-Fructose 1,6-bisphosphate <=> D-Glyceraldehyde 3-phosphate. D-Fructose 1,6-bisphosphate <=> Glycerone phosphate + D-Glyceraldehyde 3-phosphate (R01068, EC 4.1.2.13). Catalysed by fructose-bisphosphate aldolase, class II: RAAC3_TM7C01G0862.
* D-Xylulose 5-phosphate => D-Glyceraldehyde 3-phosphate. D-Xylulose 5-phosphate + Orthophosphate <=> Acetyl phosphate + D-Glyceraldehyde 3-phosphate + H2O (R01621, EC 4.1.2.9). Catalysed by xylulose-5-phosphate/fructose-6-phosphate phosphoketolase: RAAC3_TM7C01G0265.
* alpha-D-Glucose 6-phosphate <=> beta-D-Fructose 6-phosphate (R02740, EC 5.3.1.9). Catalysed by glucose/mannose-6-phosphate isomerase: RAAC3_TM7C01G0357.

## Modules complete in this genome
* Pentose phosphate pathway, oxidative phase, glucose-6P => ribulose-5P (M00006)
